MapMan bin: RNA processing > pre-mRNA splicing > U2-type-intron-specific major spliceosome > U2 small nuclear ribonucleoprotein particle (snRNP) > pre-mRNA splicing factor (PHF5)
Species: Durio zibethinus
Database: MapMan bin assignment (PLAZA 5.0)
Identifier: 16.2.1.2.5
Parent bin: RNA processing > pre-mRNA splicing > U2-type-intron-specific major spliceosome > U2 small nuclear ribonucleoprotein particle (snRNP)

Genes assigned to this bin (2):
- Duzib168G0533
- Duzib187G1427
